A KEGG organism pathway
Organism: Alligator sinensis (Chinese alligator) (Eukaryotes > Animals > Reptiles > Crocodylia)
Genes are placed on KEGG's reference pathway by orthology. The organism may not use every step.

[Reaction sequence 1]
1. Acyl-CoA + Acetyl-CoA => 3-Oxoacyl-CoA. Acyl-CoA + Acetyl-CoA <=> CoA + 3-Oxoacyl-CoA (R00391, EC 2.3.1.16). Catalysed by acetyl-CoA acyltransferase 2: ACAA2 (102376718); acetyl-CoA acyltransferase: HADHB (102387623).
2. 3-Oxoacyl-CoA <=> (3S)-3-Hydroxyacyl-CoA. (3S)-3-Hydroxyacyl-CoA + NAD+ <=> 3-Oxoacyl-CoA + NADH + H+ (R01778, EC 1.1.1.211, 1.1.1.35). Catalysed by 3-hydroxyacyl-CoA dehydrogenase: HADH (102386854); enoyl-CoA hydratase / long-chain 3-hydroxyacyl-CoA dehydrogenase: HADHA (102387874).
3. (3S)-3-Hydroxyacyl-CoA <=> trans-2,3-Dehydroacyl-CoA. (3S)-3-Hydroxyacyl-CoA <=> trans-2,3-Dehydroacyl-CoA + H2O (R02685, EC 4.2.1.17). Catalysed by enoyl-CoA hydratase: ECHS1 (102379077); enoyl-CoA hydratase / long-chain 3-hydroxyacyl-CoA dehydrogenase: HADHA.
4. trans-2,3-Dehydroacyl-CoA => Acyl-CoA. Acyl-CoA + NADP+ <=> trans-2,3-Dehydroacyl-CoA + NADPH + H+ (R07162, EC 1.3.1.38). Catalysed by mitochondrial enoyl-[acyl-carrier protein] reductase / trans-2-enoyl-CoA reductase: MECR (102369038).
5. From the substrate of step 1: Butanoyl-CoA + Acetyl-CoA => 3-Oxohexanoyl-CoA. Acetyl-CoA + Butanoyl-CoA <=> CoA + 3-Oxohexanoyl-CoA (R01177, EC 2.3.1.16). Catalysed by acetyl-CoA acyltransferase 2: ACAA2; acetyl-CoA acyltransferase: HADHB.
6. 3-Oxohexanoyl-CoA <=> (S)-Hydroxyhexanoyl-CoA. (S)-Hydroxyhexanoyl-CoA + NAD+ <=> 3-Oxohexanoyl-CoA + NADH + H+ (R04748, EC 1.1.1.211, 1.1.1.35). Catalysed by 3-hydroxyacyl-CoA dehydrogenase: HADH; enoyl-CoA hydratase / long-chain 3-hydroxyacyl-CoA dehydrogenase: HADHA.
7. (S)-Hydroxyhexanoyl-CoA <=> trans-Hex-2-enoyl-CoA. (S)-Hydroxyhexanoyl-CoA <=> trans-Hex-2-enoyl-CoA + H2O (R04749, EC 4.2.1.17). Catalysed by enoyl-CoA hydratase: ECHS1; enoyl-CoA hydratase / long-chain 3-hydroxyacyl-CoA dehydrogenase: HADHA.
8. trans-Hex-2-enoyl-CoA => Hexanoyl-CoA. trans-Hex-2-enoyl-CoA + NADPH + H+ <=> Hexanoyl-CoA + NADP+ (R06985, EC 1.3.1.38). Catalysed by mitochondrial enoyl-[acyl-carrier protein] reductase / trans-2-enoyl-CoA reductase: MECR.
9. Hexanoyl-CoA + Acetyl-CoA => 3-Oxooctanoyl-CoA. Hexanoyl-CoA + Acetyl-CoA <=> CoA + 3-Oxooctanoyl-CoA (R04747, EC 2.3.1.16). Catalysed by acetyl-CoA acyltransferase 2: ACAA2; acetyl-CoA acyltransferase: HADHB.
10. 3-Oxooctanoyl-CoA <=> (S)-3-Hydroxyoctanoyl-CoA. (S)-3-Hydroxyoctanoyl-CoA + NAD+ <=> 3-Oxooctanoyl-CoA + NADH + H+ (R04745, EC 1.1.1.211, 1.1.1.35). Catalysed by 3-hydroxyacyl-CoA dehydrogenase: HADH; enoyl-CoA hydratase / long-chain 3-hydroxyacyl-CoA dehydrogenase: HADHA.
11. (S)-3-Hydroxyoctanoyl-CoA <=> trans-Oct-2-enoyl-CoA. (S)-3-Hydroxyoctanoyl-CoA <=> trans-Oct-2-enoyl-CoA + H2O (R04746, EC 4.2.1.17). Catalysed by enoyl-CoA hydratase: ECHS1; enoyl-CoA hydratase / long-chain 3-hydroxyacyl-CoA dehydrogenase: HADHA.
12. trans-Oct-2-enoyl-CoA => Octanoyl-CoA. Octanoyl-CoA + NADP+ <=> trans-Oct-2-enoyl-CoA + NADPH + H+ (R03776, EC 1.3.1.38). Catalysed by mitochondrial enoyl-[acyl-carrier protein] reductase / trans-2-enoyl-CoA reductase: MECR.
13. Octanoyl-CoA + Acetyl-CoA => 3-Oxodecanoyl-CoA. Octanoyl-CoA + Acetyl-CoA <=> CoA + 3-Oxodecanoyl-CoA (R03778, EC 2.3.1.16). Catalysed by acetyl-CoA acyltransferase 2: ACAA2; acetyl-CoA acyltransferase: HADHB.
14. 3-Oxodecanoyl-CoA <=> (S)-Hydroxydecanoyl-CoA. (S)-Hydroxydecanoyl-CoA + NAD+ <=> 3-Oxodecanoyl-CoA + NADH + H+ (R04743, EC 1.1.1.211, 1.1.1.35). Catalysed by 3-hydroxyacyl-CoA dehydrogenase: HADH; enoyl-CoA hydratase / long-chain 3-hydroxyacyl-CoA dehydrogenase: HADHA.
15. (S)-Hydroxydecanoyl-CoA <=> trans-Dec-2-enoyl-CoA. (S)-Hydroxydecanoyl-CoA <=> trans-Dec-2-enoyl-CoA + H2O (R04744, EC 4.2.1.17). Catalysed by enoyl-CoA hydratase: ECHS1; enoyl-CoA hydratase / long-chain 3-hydroxyacyl-CoA dehydrogenase: HADHA.
16. trans-Dec-2-enoyl-CoA => Decanoyl-CoA. Decanoyl-CoA + NADP+ <=> trans-Dec-2-enoyl-CoA + NADPH + H+ (R04753, EC 1.3.1.38). Catalysed by mitochondrial enoyl-[acyl-carrier protein] reductase / trans-2-enoyl-CoA reductase: MECR.
17. Decanoyl-CoA + Acetyl-CoA => 3-Oxododecanoyl-CoA. Decanoyl-CoA + Acetyl-CoA <=> CoA + 3-Oxododecanoyl-CoA (R04742, EC 2.3.1.16). Catalysed by acetyl-CoA acyltransferase 2: ACAA2; acetyl-CoA acyltransferase: HADHB.
18. 3-Oxododecanoyl-CoA <=> (S)-3-Hydroxydodecanoyl-CoA. (S)-3-Hydroxydodecanoyl-CoA + NAD+ <=> 3-Oxododecanoyl-CoA + NADH + H+ (R04741, EC 1.1.1.211, 1.1.1.35). Catalysed by 3-hydroxyacyl-CoA dehydrogenase: HADH; enoyl-CoA hydratase / long-chain 3-hydroxyacyl-CoA dehydrogenase: HADHA.
19. (S)-3-Hydroxydodecanoyl-CoA <=> 2-trans-Dodecenoyl-CoA. (S)-3-Hydroxydodecanoyl-CoA <=> 2-trans-Dodecenoyl-CoA + H2O (R04170, EC 4.2.1.17). Catalysed by enoyl-CoA hydratase: ECHS1; enoyl-CoA hydratase / long-chain 3-hydroxyacyl-CoA dehydrogenase: HADHA.
20. 2-trans-Dodecenoyl-CoA => Lauroyl-CoA. Lauroyl-CoA + NADP+ <=> 2-trans-Dodecenoyl-CoA + NADPH + H+ (R03856, EC 1.3.1.38). Catalysed by mitochondrial enoyl-[acyl-carrier protein] reductase / trans-2-enoyl-CoA reductase: MECR.
21. Lauroyl-CoA + Acetyl-CoA => 3-Oxotetradecanoyl-CoA. Lauroyl-CoA + Acetyl-CoA <=> CoA + 3-Oxotetradecanoyl-CoA (R03858, EC 2.3.1.16). Catalysed by acetyl-CoA acyltransferase 2: ACAA2; acetyl-CoA acyltransferase: HADHB.
22. 3-Oxotetradecanoyl-CoA <=> (S)-3-Hydroxytetradecanoyl-CoA. (S)-3-Hydroxytetradecanoyl-CoA + NAD+ <=> 3-Oxotetradecanoyl-CoA + NADH (R04739, EC 1.1.1.211, 1.1.1.35). Catalysed by 3-hydroxyacyl-CoA dehydrogenase: HADH; enoyl-CoA hydratase / long-chain 3-hydroxyacyl-CoA dehydrogenase: HADHA.
23. (S)-3-Hydroxytetradecanoyl-CoA <=> trans-Tetradec-2-enoyl-CoA. (S)-3-Hydroxytetradecanoyl-CoA <=> trans-Tetradec-2-enoyl-CoA + H2O (R04740, EC 4.2.1.17). Catalysed by enoyl-CoA hydratase: ECHS1; enoyl-CoA hydratase / long-chain 3-hydroxyacyl-CoA dehydrogenase: HADHA.
24. trans-Tetradec-2-enoyl-CoA => Tetradecanoyl-CoA. Tetradecanoyl-CoA + NADP+ <=> trans-Tetradec-2-enoyl-CoA + NADPH + H+ (R03989, EC 1.3.1.38). Catalysed by mitochondrial enoyl-[acyl-carrier protein] reductase / trans-2-enoyl-CoA reductase: MECR.
25. Tetradecanoyl-CoA + Acetyl-CoA => 3-Oxopalmitoyl-CoA. Tetradecanoyl-CoA + Acetyl-CoA <=> CoA + 3-Oxopalmitoyl-CoA (R03991, EC 2.3.1.16). Catalysed by acetyl-CoA acyltransferase 2: ACAA2; acetyl-CoA acyltransferase: HADHB.
26. 3-Oxopalmitoyl-CoA <=> (S)-3-Hydroxyhexadecanoyl-CoA. (S)-3-Hydroxyhexadecanoyl-CoA + NAD+ <=> 3-Oxopalmitoyl-CoA + NADH + H+ (R04737, EC 1.1.1.211, 1.1.1.35). Catalysed by 3-hydroxyacyl-CoA dehydrogenase: HADH; enoyl-CoA hydratase / long-chain 3-hydroxyacyl-CoA dehydrogenase: HADHA.
27. (S)-3-Hydroxyhexadecanoyl-CoA <=> trans-Hexadec-2-enoyl-CoA. (S)-3-Hydroxyhexadecanoyl-CoA <=> trans-Hexadec-2-enoyl-CoA + H2O (R04738, EC 4.2.1.17). Catalysed by enoyl-CoA hydratase: ECHS1; enoyl-CoA hydratase / long-chain 3-hydroxyacyl-CoA dehydrogenase: HADHA.
28. trans-Hexadec-2-enoyl-CoA => Palmitoyl-CoA. Palmitoyl-CoA + NADP+ <=> trans-Hexadec-2-enoyl-CoA + NADPH + H+ (R01278, EC 1.3.1.38). Catalysed by mitochondrial enoyl-[acyl-carrier protein] reductase / trans-2-enoyl-CoA reductase: MECR.

[Further reactions]
- Palmitoyl-CoA => Hexadecanoic acid. Palmitoyl-CoA + H2O <=> CoA + Hexadecanoic acid (R01274, EC 3.1.2.2, 3.1.2.22). Catalysed by acyl-coenzyme A thioesterase 1/2/4: 102374596, 102376734; palmitoyl-protein thioesterase: PPT2 (102377936), PPT1 (102384268); acyl-coenzyme A thioesterase 7: ACOT7 (102371135).
- Malonyl-CoA + Very-long-chain acyl-CoA => Very-long-chain 3-oxoacyl-CoA. Very-long-chain acyl-CoA + Malonyl-CoA <=> Very-long-chain 3-oxoacyl-CoA + CO2 + CoA (R10825, EC 2.3.1.199). Catalysed by elongation of very long chain fatty acids protein 6: ELOVL3 (102374102), ELOVL6 (102388851); elongation of very long chain fatty acids protein 2: ELOVL2 (102378375); elongation of very long chain fatty acids protein 5: ELOVL5 (102370472); elongation of very long chain fatty acids protein 1: ELOVL1 (102388057); elongation of very long chain fatty acids protein 4: ELOVL4 (102373426); elongation of very long chain fatty acids protein 7: ELOVL7 (102387008).
- Very-long-chain 3-oxoacyl-CoA => Very-long-chain (3R)-3-hydroxyacyl-CoA. Very-long-chain (3R)-3-hydroxyacyl-CoA + NADP+ <=> Very-long-chain 3-oxoacyl-CoA + NADPH + H+ (R10826, EC 1.1.1.330). Catalysed by 17beta-estradiol 17-dehydrogenase / very-long-chain 3-oxoacyl-CoA reductase: 102368497, HSD17B12 (102381002).
- Very-long-chain (3R)-3-hydroxyacyl-CoA => Very-long-chain trans-2,3-dehydroacyl-CoA. Very-long-chain (3R)-3-hydroxyacyl-CoA <=> Very-long-chain trans-2,3-dehydroacyl-CoA + H2O (R10827, EC 4.2.1.134). Catalysed by very-long-chain (3R)-3-hydroxyacyl-CoA dehydratase: HACD3 (102372217), HACD4 (102376647), HACD1 (102381766), HACD2 (102383472).
- Very-long-chain trans-2,3-dehydroacyl-CoA => Long-chain acyl-CoA. Very-long-chain acyl-CoA + NADP+ <=> Very-long-chain trans-2,3-dehydroacyl-CoA + NADPH + H+ (R10828, EC 1.3.1.93). Catalysed by very-long-chain enoyl-CoA reductase: TECR (102370679), 102383204.
- Long-chain acyl-CoA => Long-chain fatty acid. Long-chain acyl-CoA + H2O <=> Long-chain fatty acid + CoA (R09450, EC 3.1.2.2). Catalysed by acyl-coenzyme A thioesterase 1/2/4: 102374596, 102376734; acyl-coenzyme A thioesterase THEM4: 102388313, 102388555; acyl-coenzyme A thioesterase 7: ACOT7; acyl-coenzyme A thioesterase MBLAC2: MBLAC2 (112550335).

The pathway described above: Fatty acid elongation - Alligator sinensis (Chinese alligator)
KEGG pathway asn00062
Class: Metabolism > Lipid metabolism

[Modules complete in this genome]
- Fatty acid elongation in endoplasmic reticulum (M00415)
- Fatty acid elongation in mitochondria (M00085)
